# Glycine Biosynthesis (SMP0390382)

Organism: Escherichia coli (strain UTI89 / UPEC)
Category: Metabolite Pathway / Metabolic
Propagated by homology from SMP0000828

## Description
Glycine biosynthesis is dependent on L-serine. L-serine is enters the cell through transporters (serine / threonine:H+ symporter TdcC, serine/threonine: Na symporter , serine:H+ symporter SdaC) and then proceeds through reversible reaction with a tetrahydrofolic acid through a serine hydroxymethyltransferase enzyme in order to produce glycine, 5,10-methylene tetrahydrofolate and water. 5,10-methylene tetrahydrofolate is a major source of one-carbon units used in other metabolic pathways.

## Proteins
Transport protein; Serine transporter; Threonine/serine transporter tdcC

## Genes in the diagram
dctA, sdaC, tdcC, gcvP

## Compounds and other labels in the diagram
5,10-Methylene-THF; Glycine; Hydrogen Ion; L-Serine; Sodium; Tetrahydrofolic acid; Water